Lipoprotein biosynthesis (diacylglyceryl transfer) in Vibrio brasiliensis LMG 20546

Class: Protein modification. Proteins placed by automatic annotation (unreviewed entries).

Member: phosphatidylglycerol--prolipoprotein diacylglyceryl transferase (EC 2.5.1.145). Genes: lgt (VIBR0546_00884, E8LSM0)
  L-cysteinyl-[prolipoprotein] + a 1,2-diacyl-sn-glycero-3-phospho-(1'-sn-glycerol) = an S-1,2-diacyl-sn-glyceryl-L-cysteinyl-[prolipoprotein] + sn-glycerol 1-phosphate + H(+) [RHEA:56712]
